UMP biosynthesis III in Chlorella ohadii
Subsystem of Chlorella Ohadii GEM (fayazsoleymani/c_ohadii_GEM), a genome-scale metabolic model of Chlorella ohadii. It holds 5 reactions and 5 genes.
The model file names no subsystems; reactions are grouped by the subsystem or pathway that their identifiers have in BiGG, VMH, KEGG or MetaCyc, so a group may be only a fragment of its pathway.

- carbamoyl phosphate [cytoplasm] + L-aspartate [cytoplasm] + 5.67909e-06 prot_KAI7837626.1 [0] -> N-carbamoyl-L-aspartate [cytoplasm] + phosphate [cytoplasm] + H+ [cytoplasm]. aspartate transcarbamylase;aspartate carbamoyltransferase (EC 2.1.3.2), encoded by KAI7835629.1.
- H2O [cytoplasm] + 2 ATP [cytoplasm] + L-glutamine [cytoplasm] + hydrogencarbonate [cytoplasm] -> pmet_CARBPSYN-RXN [0]. carbamoyl-phosphate synthetase;glutamine-dependent carbamoyl-phosphate synthase;carbamoyl-phosphate synthase (glutamine-hydrolysing);carbamoyl phosphate synthase;carbamoyl phosphate synthetase (EC 6.3.5.5), encoded by KAI7835730.1 and KAI7841584.1.
- orotate + 5-phospho-alpha-D-ribose 1-diphosphate -> orotidine 5'-phosphate + diphosphate in the thylakoidPlastid. orotate phosphoribosyltransferase (EC 2.4.2.10), encoded by KAI7841353.1.
- orotidine 5'-phosphate [thylakoidPlastid] + H+ [thylakoidPlastid] + 6.20961e-06 prot_KAI7838795.1 [0] -> CO2 [thylakoidPlastid] + UMP [thylakoidPlastid]. orotidine-5'-phosphate decarboxylase;orotidine 5'-phosphate decarboxylase (EC 4.1.1.23), encoded by KAI7841353.1.
- H+ + N-carbamoyl-L-aspartate -> (S)-dihydroorotate + H2O in the mitochondrion. dihydroorotase;dihydrooratase (EC 3.5.2.3), encoded by KAI7841666.1.

Genes: KAI7835629.1, KAI7841353.1, KAI7835730.1, KAI7841584.1, KAI7841666.1